Organism: Mus musculus
Source: Rat Genome Database disease ontology annotations
Evidence codes: ISO sequence orthology

Genes annotated directly (1):
- Lbr (lamin B receptor): ISO from ClinVar PMID:18382993

Disease: Anadysplasia-Like, Spontaneously Remitting Spondylometaphyseal Dysplasia
Identifier: DOID:9006936
Parent terms: is a spondylometaphyseal dysplasia
